Pyridoxal 5'-phosphate biosynthesis in Rubrobacter xylanophilus DSM 9941

Class: Cofactor biosynthesis. Proteins placed by automatic annotation (unreviewed entries).

Member: pyridoxal 5'-phosphate synthase (glutamine hydrolyzing) (EC 4.3.3.6). Genes: pdxS (Rxyl_1316, Q1AWE8)
  aldehydo-D-ribose 5-phosphate + D-glyceraldehyde 3-phosphate + L-glutamine = pyridoxal 5'-phosphate + L-glutamate + phosphate + 3 H2O + H(+) [RHEA:31507]
